Gut microbiome atlas model msp_0077: Ascorbate and aldarate metabolism
Organism: unclassified Lachnospiraceae (metagenomic species pangenome msp_0077)
7 reactions.
The model file names no subsystems; reactions are grouped by the subsystem or pathway that their identifiers have in BiGG, VMH, KEGG or MetaCyc, so a group may be only a fragment of its pathway.

1. D-Glucuronolactone:NAD+ oxidoreductase (rxn02122), EC 1.2.1.3
   2 H2O + NAD + Glucurone → NADH + 3 H+ + D-Glucarate  (cytosol)

2. D-Glucarate hydro-lyase (rxn01989), EC 4.2.1.40
   D-Glucarate → H2O + 5-Dehydro-4-deoxy-D-glucarate  (cytosol)

3. 5-Dehydro-4-deoxy-D-glucarate tartronate-semialdehyde-lyase (rxn01990), EC 4.1.2.20
   5-Dehydro-4-deoxy-D-glucarate ⇌ Pyruvate + Tartronate semialdehyde  (cytosol)

4. rxn02346, EC 4.1.2.20
   Pyruvate + Tartronate semialdehyde ⇌ 2-Dehydro-3-deoxy-D-glucarate  (cytosol)

5. D-glucarate hydro-lyase (rxn07845), EC 4.2.1.40
   D-Glucarate → H2O + 2-Dehydro-3-deoxy-D-glucarate  (cytosol)

6. rxn07489, EC 3.1.3.-
   H2O + L-Galactose 1-phosphate → Phosphate + H+ + L-Galactose  (cytosol)

7. L-ascorbate 6-phosphate lactonase (rxn07492), EC 3.1.1.-
   H2O + L-Ascorbate 6-phosphate → 3-keto-L-gulonate-6-phosphate  (cytosol)